# Drug metabolism - other enzymes - Anopheles merus
KEGG pathway amer00983
Organism: Anopheles merus (Eukaryotes > Animals > Insects > Diptera)
Derived from the reference map by orthology, which does not show that the pathway is active here.
Only part of this genome's gene assignments is listed here.
Class: Metabolism > Xenobiotics biodegradation and metabolism

[Reactions]
  Capecitabine (JAN/USP/INN) => 5'-Deoxy-5-fluorocytidine. Capecitabine + H2O <=> 5'-Deoxy-5-fluorocytidine + 1-Pentanol + CO2 (R08220, EC 3.1.1.1). Catalysed by carboxylesterase 1: 121587827, 121592649.
  5'-Deoxy-5-fluorocytidine => Doxifluridine (JP19/INN). 5'-Deoxy-5-fluorocytidine + H2O <=> 5'-Deoxy-5-fluorouridine + Ammonia (R08221, EC 3.5.4.5). Catalysed by cytidine deaminase: 121597881.
  Fluorouracil (JP19/USP/INN) => 5,6-Dihydro-5-fluorouracil. 5-FU + NADPH + H+ <=> 5,6-Dihydro-5-fluorouracil + NADP+ (R08226, EC 1.3.1.2). Catalysed by dihydropyrimidine dehydrogenase (NADP+): su(r) (121592022).
  5,6-Dihydro-5-fluorouracil => alpha-Fluoro-beta-ureidopropionic acid. 5,6-Dihydro-5-fluorouracil + H2O <=> alpha-Fluoro-beta-ureidopropionic acid (R08227, EC 3.5.2.2). Catalysed by dihydropyrimidinase: CRMP (121588041).
  alpha-Fluoro-beta-ureidopropionic acid => alpha-Fluoro-beta-alanine. alpha-Fluoro-beta-ureidopropionic acid + H2O <=> alpha-Fluoro-beta-alanine + CO2 + Ammonia (R08228, EC 3.5.1.6). Catalysed by beta-ureidopropionase: 121595743, 121597387.
  Fluorouracil (JP19/USP/INN) <=> 5-Fluorouridine. 5-FU + alpha-D-Ribose 1-phosphate <=> 5-Fluorouridine + Orthophosphate (R08229, EC 2.4.2.3). Catalysed by uridine phosphorylase: 121603420.
  5-Fluorouridine => 5-Fluorouridine monophosphate. 5-Fluorouridine + ATP <=> 5-Fluorouridine monophosphate + ADP (R08232, EC 2.7.1.48). Catalysed by uridine kinase: 121592815, 121602581.
  5-Fluorouridine monophosphate => 5-Fluorouridine diphosphate. ATP + 5-Fluorouridine monophosphate <=> ADP + 5-Fluorouridine diphosphate (R11891, EC 2.7.4.14). Catalysed by UMP-CMP kinase: Dak1 (121587918).
  5-Fluorouridine diphosphate => 5-Fluorodeoxyuridine diphosphate. 5-Fluorodeoxyuridine diphosphate + Thioredoxin disulfide + H2O <=> 5-Fluorouridine diphosphate + Thioredoxin (R11893, EC 1.17.4.1). Catalysed by ribonucleoside-diphosphate reductase subunit M1: RnrL (121596800); ribonucleoside-diphosphate reductase subunit M2: RnrS (121591928).
  5-Fluorodeoxyuridine triphosphate => 5-Fluorodeoxyuridine monophosphate. 5-Fluorodeoxyuridine triphosphate + H2O <=> 5-Fluorodeoxyuridine monophosphate + Diphosphate (R11896, EC 3.6.1.23). Catalysed by dUTP diphosphatase: dUTPase (121597718).
  5-Fluorodeoxyuridine monophosphate => 5-Fluorodeoxyuridine diphosphate. ATP + 5-Fluorodeoxyuridine monophosphate <=> ADP + 5-Fluorodeoxyuridine diphosphate (R11892, EC 2.7.4.14). Catalysed by UMP-CMP kinase: Dak1.
  Fluorouracil (JP19/USP/INN) => 5-Fluorouridine monophosphate. 5-FU + 5-Phospho-alpha-D-ribose 1-diphosphate <=> 5-Fluorouridine monophosphate + Diphosphate (R08231, EC 2.4.2.10). Catalysed by uridine monophosphate synthetase: r-l (121587628).
  Mercaptopurine (INN) => 6-Thiourate. 6-Mercaptopurine + 2 H2O + 2 Oxygen <=> 6-Thiourate + 2 Hydrogen peroxide (R08235, EC 1.17.3.2). Catalysed by xanthine dehydrogenase/oxidase: 121592165, 121592166, 121592168, 121592287, 121594259.
  6-Thioinosine-5'-monophosphate => 6-Thioxanthine 5'-monophosphate. 6-Thioinosine-5'-monophosphate + NAD+ + H2O <=> 6-Thioxanthine 5'-monophosphate + NADH + H+ (R08240, EC 1.1.1.205). Catalysed by IMP dehydrogenase: ras (121598618).
  6-Thioxanthine 5'-monophosphate => 6-Thioguanosine monophosphate. 6-Thioxanthine 5'-monophosphate + ATP + L-Glutamine + H2O <=> 6-Thioguanosine monophosphate + AMP + Diphosphate + L-Glutamate (R08244, EC 6.3.5.2). Catalysed by GMP synthase (glutamine-hydrolysing): bur (121596542).
  6-Mercaptopurine ribonucleoside triphosphate => 6-Thioinosine-5'-monophosphate. 6-Mercaptopurine ribonucleoside triphosphate + H2O <=> 6-Thioinosine-5'-monophosphate + Diphosphate (R08243, EC 3.6.1.66). Catalysed by XTP/dITP diphosphohydrolase: 121595527.
  N-Acetylisoniazid => Isonicotinic acid + Acetylhydrazine. N-Acetylisoniazid + H2O <=> Acetylhydrazine + Isonicotinic acid (R08249, EC 3.1.1.1). Catalysed by carboxylesterase 1: 121587827, 121592649.
  Hepatotoxins => R-S-Glutathione. Hepatotoxins + Glutathione <=> R-S-Glutathione (R11905, EC 2.5.1.18). Catalysed by glutathione S-transferase: 121588119, GstD11 (121588121), 121588122, 121588940, 121588941, 121588942, 121588943, 121589195, 121589559, 121589560, 121590446, 121590456, 121591384, gfzf (121594838), 121596667, 121596668, 121596669, 121596670, 121596846, GstT3 (121597015), 121597795, 121598008, 121598009, 121598010, 121598011, 121603681, 121603692, 121603693.
  Isoniazid (JP19/USP/INN) => Hydrazine + Isonicotinic acid. Isoniazid + H2O <=> Isonicotinic acid + Hydrazine (R08251, EC 3.1.1.1). Catalysed by carboxylesterase 1: 121587827, 121592649.
  Irinotecan (INN) => SN-38. Irinotecan + H2O <=> SN-38 + 1,4'-Bipiperidine-1'-carboxylic acid (R08255, EC 3.1.1.1). Catalysed by carboxylesterase 1: 121587827, 121592649.
  SN-38 => SN38 glucuronide. SN-38 + UDP-glucuronate <=> SN38 glucuronide + UDP (R08259, EC 2.4.1.17). Catalysed by glucuronosyltransferase: 121588016, 121589073, 121591599, 121591600, 121591601, 121592696, 121593687, 121594181, 121594386, 121594621, 121596092, 121596205, 121596206, 121596940, 121597371, 121600575, 121601097, 121603291.
  SN38 glucuronide => SN-38. SN38 glucuronide + H2O <=> SN-38 + D-Glucuronate (R08260, EC 3.2.1.31). Catalysed by beta-glucuronidase: 121598739.
  NPC => SN-38. NPC + H2O <=> SN-38 + 4-Amino-1-piperidinecarboxylic acid (R08258, EC 3.1.1.1). Catalysed by carboxylesterase 1: 121587827, 121592649.
